Pathway: Peptidoglycan biosynthesis - Roseicyclus elongatus
KEGG pathway red00550
Organism: Roseicyclus elongatus (Prokaryotes > Bacteria > Alphaproteobacteria > Roseicyclus)
The steps and any description are KEGG's general ones. This genome's genes are matched to them by orthology.
Class: Metabolism > Glycan biosynthesis and metabolism

Peptidoglycan is a macromolecule made of long aminosugar strands cross-linked by short peptides. It forms the cell wall in bacteria surrounding the cytoplasmic membrane. The glycan strands are typically comprised of repeating N-acetylglucosamine (GlcNAc) and N-acetylmuramic acid (MurNAc) disaccharides. Each MurNAc is linked to a peptide of three to five amino acid residues. Disaccharide subunits are first assembled on the cytoplasmic side of the bacterial membrane on a polyisoprenoid anchor (lipid I and II). Polymerization of disaccharide subunits by transglycosylases and cross-linking of glycan strands by transpeptidases occur on the other side of the membrane. Bacterial cell wall biosynthesis inhibitors form a major class of antibiotics.

Reactions:
UDP-N-acetyl-alpha-D-glucosamine => UDP-N-acetyl-3-(1-carboxyvinyl)-D-glucosamine. Phosphoenolpyruvate + UDP-N-acetyl-alpha-D-glucosamine <=> UDP-N-acetyl-3-(1-carboxyvinyl)-D-glucosamine + Orthophosphate (R00660, EC 2.5.1.7). Catalysed by UDP-N-acetylglucosamine 1-carboxyvinyltransferase: roselon_03544.
UDP-N-acetyl-3-(1-carboxyvinyl)-D-glucosamine => UDP-N-acetylmuramate. UDP-N-acetylmuramate + NAD+ <=> UDP-N-acetyl-3-(1-carboxyvinyl)-D-glucosamine + NADH + H+ (R03191, EC 1.3.1.98). Catalysed by UDP-N-acetylmuramate dehydrogenase: roselon_03437.
UDP-N-acetylmuramate => UDP-N-acetylmuramoyl-L-alanine. ATP + UDP-N-acetylmuramate + L-Alanine <=> ADP + Orthophosphate + UDP-N-acetylmuramoyl-L-alanine (R03193, EC 6.3.2.8). Catalysed by UDP-N-acetylmuramate--alanine ligase: roselon_03440.
UDP-N-acetylmuramoyl-L-alanine => UDP-N-acetylmuramoyl-L-alanyl-D-glutamate. ATP + UDP-N-acetylmuramoyl-L-alanine + D-Glutamate <=> ADP + Orthophosphate + UDP-N-acetylmuramoyl-L-alanyl-D-glutamate (R02783, EC 6.3.2.9). Catalysed by UDP-N-acetylmuramoylalanine--D-glutamate ligase: roselon_03444.
UDP-N-acetylmuramoyl-L-alanyl-gamma-D-glutamyl-L-lysine + D-Alanyl-D-alanine => UDPMurNAc(oyl-L-Ala-D-gamma-Glu-L-Lys-D-Ala-D-Ala). ATP + UDP-N-acetylmuramoyl-L-alanyl-gamma-D-glutamyl-L-lysine + D-Alanyl-D-alanine <=> ADP + Orthophosphate + UDPMurNAc(oyl-L-Ala-D-gamma-Glu-L-Lys-D-Ala-D-Ala) (R04573, EC 6.3.2.10). Catalysed by UDP-N-acetylmuramoyl-tripeptide--D-alanyl-D-alanine ligase: roselon_03446.
UDPMurNAc(oyl-L-Ala-D-gamma-Glu-L-Lys-D-Ala-D-Ala) + di-trans,poly-cis-Undecaprenyl phosphate => MurAc(oyl-L-Ala-D-gamma-Glu-L-Lys-D-Ala-D-Ala)-diphospho-undecaprenol. UDPMurNAc(oyl-L-Ala-D-gamma-Glu-L-Lys-D-Ala-D-Ala) + di-trans,poly-cis-Undecaprenyl phosphate <=> UMP + MurAc(oyl-L-Ala-D-gamma-Glu-L-Lys-D-Ala-D-Ala)-diphospho-undecaprenol (R05629, EC 2.7.8.13). Catalysed by phospho-N-acetylmuramoyl-pentapeptide-transferase: roselon_03445.
MurAc(oyl-L-Ala-D-gamma-Glu-L-Lys-D-Ala-D-Ala)-diphospho-undecaprenol => Undecaprenyl-diphospho-N-acetylmuramoyl-(N-acetylglucosamine)-L-alanyl-gamma-D-glutamyl-L-lysyl-D-alanyl-D-alanine. MurAc(oyl-L-Ala-D-gamma-Glu-L-Lys-D-Ala-D-Ala)-diphospho-undecaprenol + UDP-N-acetyl-alpha-D-glucosamine <=> Undecaprenyl-diphospho-N-acetylmuramoyl-(N-acetylglucosamine)-L-alanyl-gamma-D-glutamyl-L-lysyl-D-alanyl-D-alanine + UDP (R05662, EC 2.4.1.227). Catalysed by UDP-N-acetylglucosamine--N-acetylmuramyl-(pentapeptide) pyrophosphoryl-undecaprenol N-acetylglucosamine transferase: roselon_03441.
UDP-N-acetylmuramoyl-L-alanyl-D-glutamate => UDP-N-acetylmuramoyl-L-alanyl-gamma-D-glutamyl-meso-2,6-diaminopimelate. ATP + UDP-N-acetylmuramoyl-L-alanyl-D-glutamate + meso-2,6-Diaminoheptanedioate <=> ADP + Orthophosphate + UDP-N-acetylmuramoyl-L-alanyl-gamma-D-glutamyl-meso-2,6-diaminopimelate (R02788, EC 6.3.2.13). Catalysed by UDP-N-acetylmuramoyl-L-alanyl-D-glutamate--2,6-diaminopimelate ligase: roselon_03447.
UDP-N-acetylmuramoyl-L-alanyl-gamma-D-glutamyl-meso-2,6-diaminopimelate + D-Alanyl-D-alanine => UDP-N-acetylmuramoyl-L-alanyl-D-glutamyl-6-carboxy-L-lysyl-D-alanyl-D-alanine. ATP + UDP-N-acetylmuramoyl-L-alanyl-gamma-D-glutamyl-meso-2,6-diaminopimelate + D-Alanyl-D-alanine <=> ADP + Orthophosphate + UDP-N-acetylmuramoyl-L-alanyl-D-glutamyl-6-carboxy-L-lysyl-D-alanyl-D-alanine (R04617, EC 6.3.2.10). Catalysed by UDP-N-acetylmuramoyl-tripeptide--D-alanyl-D-alanine ligase: roselon_03446.
UDP-N-acetylmuramoyl-L-alanyl-D-glutamyl-6-carboxy-L-lysyl-D-alanyl-D-alanine + di-trans,poly-cis-Undecaprenyl phosphate => Undecaprenyl-diphospho-N-acetylmuramoyl-L-alanyl-D-glutamyl-meso-2,6-diaminopimeloyl-D-alanyl-D-alanine. UDP-N-acetylmuramoyl-L-alanyl-D-glutamyl-6-carboxy-L-lysyl-D-alanyl-D-alanine + di-trans,poly-cis-Undecaprenyl phosphate <=> UMP + Undecaprenyl-diphospho-N-acetylmuramoyl-L-alanyl-D-glutamyl-meso-2,6-diaminopimeloyl-D-alanyl-D-alanine (R05630, EC 2.7.8.13). Catalysed by phospho-N-acetylmuramoyl-pentapeptide-transferase: roselon_03445.
Undecaprenyl-diphospho-N-acetylmuramoyl-L-alanyl-D-glutamyl-meso-2,6-diaminopimeloyl-D-alanyl-D-alanine => Undecaprenyl-diphospho-N-acetylmuramoyl-(N-acetylglucosamine)-L-alanyl-D-glutamyl-meso-2,6-diaminopimeloyl-D-alanyl-D-alanine. Undecaprenyl-diphospho-N-acetylmuramoyl-L-alanyl-D-glutamyl-meso-2,6-diaminopimeloyl-D-alanyl-D-alanine + UDP-N-acetyl-alpha-D-glucosamine <=> Undecaprenyl-diphospho-N-acetylmuramoyl-(N-acetylglucosamine)-L-alanyl-D-glutamyl-meso-2,6-diaminopimeloyl-D-alanyl-D-alanine + UDP (R05032, EC 2.4.1.227). Catalysed by UDP-N-acetylglucosamine--N-acetylmuramyl-(pentapeptide) pyrophosphoryl-undecaprenol N-acetylglucosamine transferase: roselon_03441.
UDP-N-acetyl-3-(1-carboxyvinyl)-D-glucosamine => UDP-N-acetylmuramate. UDP-N-acetylmuramate + NADP+ <=> UDP-N-acetyl-3-(1-carboxyvinyl)-D-glucosamine + NADPH + H+ (R03192, EC 1.3.1.98). Catalysed by UDP-N-acetylmuramate dehydrogenase: roselon_03437.
D-Alanine <=> D-Alanyl-D-alanine. ATP + 2 D-Alanine <=> ADP + Orthophosphate + D-Alanyl-D-alanine (R01150, EC 6.3.2.4). Catalysed by D-alanine-D-alanine ligase: roselon_03436.
trans,trans-Farnesyl diphosphate => di-trans,poly-cis-Undecaprenyl diphosphate. trans,trans-Farnesyl diphosphate + 8 Isopentenyl diphosphate <=> di-trans,poly-cis-Undecaprenyl diphosphate + 8 Diphosphate (R06447, EC 2.5.1.31). Catalysed by undecaprenyl diphosphate synthase: roselon_02698.
di-trans,poly-cis-Undecaprenyl diphosphate => di-trans,poly-cis-Undecaprenyl phosphate. di-trans,poly-cis-Undecaprenyl diphosphate + H2O <=> di-trans,poly-cis-Undecaprenyl phosphate + Orthophosphate (R05627, EC 3.6.1.27). Catalysed by undecaprenyl-diphosphatase: roselon_01022.

Other genes on the map:
roselon_00491: D-alanyl-D-alanine carboxypeptidase [K07259; EC 3.4.16.4, 3.4.21.-]
roselon_00520: Penicillin-binding protein 2 (PBP-2) [K05515; EC 3.4.16.4]
roselon_00521: Rod shape-determining protein RodA [K05837; EC 2.4.99.28]
roselon_00981: Monofunctional biosynthetic peptidoglycan transglycosylase [K03814; EC 2.4.99.28]
roselon_00993: Multimodular transpeptidase-transglycosylase [K05367; EC 2.4.99.28]
roselon_02104: D-alanyl-D-alanine carboxypeptidase [K07258; EC 3.4.16.4]
roselon_02588: Penicillin-binding protein 1A [K05366; EC 2.4.99.28, 3.4.16.4]
roselon_03442: Cell division protein FtsW [K03588; EC 2.4.99.28]
roselon_03448: Cell division protein FtsI (Peptidoglycan synthetase) [K03587; EC 3.4.16.4]

Compounds on the reference map, across all species:
UDP-N-acetyl-alpha-D-glucosamine; D-Alanine; trans,trans-Farnesyl diphosphate; UDP-N-acetylmuramoyl-L-alanyl-D-glutamate; D-Alanyl-D-alanine; UDP-N-acetylmuramate; UDP-N-acetylmuramoyl-L-alanine; di-trans,poly-cis-Undecaprenyl diphosphate; UDP-N-acetyl-3-(1-carboxyvinyl)-D-glucosamine; UDPMurNAc(oyl-L-Ala-D-gamma-Glu-L-Lys-D-Ala-D-Ala); MurAc(oyl-L-Ala-D-gamma-Glu-L-Lys-D-Ala-D-Ala)-diphospho-undecaprenol; UDP-N-acetylmuramoyl-L-alanyl-gamma-D-glutamyl-meso-2,6-diaminopimelate; UDP-N-acetylmuramoyl-L-alanyl-D-glutamyl-6-carboxy-L-lysyl-D-alanyl-D-alanine; UDP-N-acetylmuramoyl-L-alanyl-gamma-D-glutamyl-L-lysine; Undecaprenyl-diphospho-N-acetylmuramoyl-(N-acetylglucosamine)-L-alanyl-gamma-D-glutamyl-L-lysyl-D-alanyl-D-alanine; Undecaprenyl-diphospho-N-acetylmuramoyl-(N-acetylglucosamine)-L-alanyl-D-isoglutaminyl-L-lysyl-D-alanyl-D-alanine; Undecaprenyl-diphospho-N-acetylmuramoyl-(N-acetylglucosamine)-L-alanyl-D-isoglutaminyl-L-lysyl-(glycyl)5-D-alanyl-D-alanine; Crosslinked peptidoglycan; Undecaprenyl-diphospho-N-acetylmuramoyl-L-alanyl-D-glutamyl-meso-2,6-diaminopimeloyl-D-alanyl-D-alanine; Undecaprenyl-diphospho-N-acetylmuramoyl-(N-acetylglucosamine)-L-alanyl-D-glutamyl-meso-2,6-diaminopimeloyl-D-alanyl-D-alanine; Undecaprenyl-diphospho-N-acetylmuramoyl-(N-acetylglucosamine)-L-alanyl-D-isoglutaminyl-L-lysyl-(glycyl)-D-alanyl-D-alanine; Undecaprenyl-diphospho-N-acetylmuramoyl-(N-acetylglucosamine)-L-alanyl-D-isoglutaminyl-L-lysyl-(glycyl)3-D-alanyl-D-alanine; Undecaprenyl-diphospho-N-acetylmuramoyl-(N-acetylglucosamine)-L-alanyl-gamma-D-glutamyl-L-lysyl-(L-alanyl-L-alanyl)-D-alanyl-D-alanine; Undecaprenyl-diphospho-N-acetylmuramoyl-(N-acetylglucosamine)-L-alanyl-gamma-D-glutamyl-L-lysyl-(L-alanyl)-D-alanyl-D-alanine; di-trans,poly-cis-Undecaprenyl phosphate; di-trans,poly-cis-Undecaprenol; UDP-N-acetyl-alpha-D-muramoyl-L-alanyl-L-glutamate

Related pathways:
D-Amino acid metabolism; Amino sugar and nucleotide sugar metabolism; Terpenoid backbone biosynthesis
